Alanine and Aspartate Metabolism in Thiomonas intermedia ATCC 15466
Subsystem of EMBL GEMs Thiomonas intermedia ATCC 15466, a genome-scale metabolic model of Thiomonas intermedia ATCC 15466. It holds 10 reactions and 12 genes.
The model file names no subsystems; reactions are grouped by the subsystem or pathway that their identifiers have in BiGG, VMH, KEGG or MetaCyc, so a group may be only a fragment of its pathway.

1. Alanine racemase (ALAR), EC 5.1.1.1
   L-Alanine <=> D-Alanine  (cytosol)
   Genes: WP_079420346.1

2. D-Amino acid dehydrogenase (DAAD), EC 1.4.99.1
   D-Alanine + FAD + H2O => FADH2 + Ammonium + Pyruvate  (cytosol)
   Genes: WP_079420156.1

3. L-alanine transaminase (ALATA_L), EC 2.6.1.2
   2-Oxoglutarate + L-Alanine <=> L-Glutamate + Pyruvate  (cytosol)
   Genes: WP_079417174.1 or WP_079418687.1 or WP_079420243.1

4. Aspartate transaminase (ASPTA), EC 2.6.1.1
   2-Oxoglutarate + L-Aspartate <=> L-Glutamate + Oxaloacetate  (cytosol)
   Genes: WP_079417174.1 or WP_079418115.1 or WP_079418477.1 or WP_079418687.1 or WP_079420243.1

5. Aspartate semialdehyde dehydrogenase  irreversible (ASADi), EC 1.2.1.11
   4-Phospho-L-aspartate + H+ + NADPH => L-Aspartate 4-semialdehyde + NADP+ + Phosphate  (cytosol)
   Genes: WP_079420563.1

6. L-asparaginase (ASNNpp), EC 3.5.1.38
   L-Asparagine + H2O => L-Aspartate + Ammonium  (periplasm)
   Genes: WP_079415050.1

7. L-asparaginase (ASNN), EC 3.5.1.38
   L-Asparagine + H2O => L-Aspartate + Ammonium  (cytosol)
   Genes: WP_079415050.1

8. Asparagine synthase (glutamine-hydrolysing) (ASNS1), EC 6.3.5.4
   L-Aspartate + ATP + L-Glutamine + H2O => AMP + L-Asparagine + L-Glutamate + H+ + Diphosphate  (cytosol)
   Genes: WP_079415832.1 or WP_079419648.1

9. Asparagine synthetase (ASNS2), EC 6.3.1.1
   L-Aspartate + ATP + Ammonium => AMP + L-Asparagine + H+ + Diphosphate  (cytosol)
   Genes: WP_079415050.1

10. L-aspartate oxidase (ASPO1), EC 1.4.3.2
   L-Aspartate + H2O + O2 => Hydrogen peroxide + Ammonium + Oxaloacetate  (cytosol)
   Genes: WP_079419231.1

Genes: WP_079420346.1, WP_079417174.1, WP_079418687.1, WP_079420243.1, WP_079420563.1, WP_079415050.1, WP_079415832.1, WP_079419648.1, WP_079419231.1, WP_079418115.1, WP_079418477.1, WP_079420156.1